Organism: Micromonas commoda
Source: MapMan bin assignment (PLAZA 5.0)

Genes assigned to this bin (1):
- MCO14G148

MapMan bin: Protein translocation > endoplasmic reticulum > co-translational insertion system > accessory component Sec62
Identifier: 23.3.1.4
Parent bin: Protein translocation > endoplasmic reticulum > co-translational insertion system
